Multi-process regulation > calcium-dependent signalling > calcium sensor (CaM)
Aegilops tauschii, MapMan bin assignment (PLAZA 5.0)

Identifier: 27.7.1
Parent bin: Multi-process regulation > calcium-dependent signalling

Genes assigned to this bin (6):
AET2Gv20196300 AET3Gv20759200 AET3Gv20417700 AET3Gv20430400 AET1Gv20730700 AET4Gv20467700
